Disease: cone-rod dystrophy 12
Species: Mus musculus
Database: Rat Genome Database disease ontology annotations
Description: A cone-rod dystrophy that has material basis in homozygous or heterozygous mutation in the PROM1 gene on chromosome 4p15.
Identifier: DOID:0111019
Synonyms: CORD12
Parent terms: is a cone-rod dystrophy
Evidence codes: ISO sequence orthology

Genes annotated directly (3):
- Crlf1 (cytokine receptor-like factor 1): ISO from ClinVar PMID:25741868
- Cdhr1 (cadherin-related family member 1): ISO from ClinVar PMID:25741868
- Prom1 (prominin 1): ISO from CTD; ISO from OMIM; ISO from ClinVar PMID:17605048
